Arginine and proline metabolism in Schaalia meyeri
Subsystem of 52773.3 (emmamglass/PATHGENN), a genome-scale metabolic model of Schaalia meyeri. It holds 14 reactions and 14 genes.
The model file names no subsystems; reactions are grouped by the subsystem or pathway that their identifiers have in BiGG, VMH, KEGG or MetaCyc, so a group may be only a fragment of its pathway.
The model names genes by KEGG entries, such as kol:Kole_0850. These are probably homologs, not this organism's own genes.

1. Acetyl-Coa:Putrescine N-Acetyltransferase (rxn00855_c), EC 2.3.1.57
   Acetyl-CoA + Putrescine => N-Acetylputrescine + CoA + H+  (cytosol)
   Genes: kol:Kole_0850

2. L-Ornithine Ammonia-Lyase (Cyclizing; L-Proline-Forming) (rxn00471_c), EC 4.3.1.12
   Ornithine => L-Proline + NH3  (cytosol)
   Genes: car:cauri_1343

3. 1-pyrroline-5-carboxylate reductase (rxn38909_c), EC 1.5.1.2
   NADP + L-Proline <=> 1-Pyrroline-5-carboxylate + NADPH + 2 H+  (cytosol)
   Genes: amy:ADJ76_04375 or aka:TKWG_11425

4. 1-pyrroline-5-carboxylate reductase (rxn38910_c), EC 1.5.1.2
   NAD + L-Proline <=> NADH + 2 H+ + 1-Pyrroline-5-carboxylate  (cytosol)
   Genes: amy:ADJ76_04375 or aka:TKWG_11425

5. Proline Racemase (rxn00933_c), EC 5.1.1.4
   L-Proline => D-Proline  (cytosol)
   Genes: hdi:HDIA_0807

6. Carbamoyl-phosphate:L-ornithine carbamoyltransferase (rxn28051_c), EC 2.1.3.3
   Carbamoylphosphate + Ornithine => Citrulline + Phosphate + H+  (cytosol)
   Genes: amy:ADJ76_04400

7. HPROa (rxn30397_c), EC 1.5.1.2
   trans-4-Hydroxy-L-proline + NAD <=> 3-Hydroxy-L-1-pyrroline-5-carboxylate + NADH + 2 H+  (cytosol)
   Genes: amy:ADJ76_04375 or aka:TKWG_11425

8. L-hydroxyproline dehydrogenase (NADP) (rxn30398_c), EC 1.5.1.2
   NADP + trans-4-Hydroxy-L-proline <=> NADPH + 2 H+ + 3-Hydroxy-L-1-pyrroline-5-carboxylate  (cytosol)
   Genes: amy:ADJ76_04375 or aka:TKWG_11425

9. rxn05124 (rxn05124_c), EC 1.4.3.-, 1.4.3.M3
   gamma-L-Glutamylputrescine + H2O + O2 => gamma-glutamyl-gamma-butyraldehyde + NH3 + H2O2  (cytosol)
   Genes: bac:BamMC406_5161

10. 4-Guanidinobutanamide amidohydrolase (rxn38142_c), EC 3.5.1.4
   4-Guanidinobutanamide + H2O => 4-Guanidinobutanoate + NH3  (cytosol)
   Genes: lagg:B0E33_10030

11. L-erythro-4-Hydroxyglutamate:2-oxoglutarate aminotransferase (rxn32253_c), EC 2.6.1.1, 2.6.1.23
   (2S,4R)-2-amino-4-hydroxypentanedioate + 2-Oxoglutarate <=> (2R)-2-hydroxy-4-oxopentanedioate + L-Glutamate  (cytosol)
   Genes: amy:ADJ76_06035

12. Amino-Acid N-Acetyltransferase (rxn33610_c), EC 2.3.1.1
   Acetyl-CoA + L-Glutamate => N-Acetyl-L-glutamate + CoA + H+  (cytosol)
   Genes: cfi:Celf_2750 or cga:Celgi_2410 or kra:Krad_1137

13. ATP-L-glutamate 5-phosphotransferase (rxn38123_c), EC 2.7.2.11
   ATP + L-Glutamate <=> L-Glutamyl 5-phosphate + ADP  (cytosol)
   Genes: amy:ADJ76_02305

14. Glutamate-5-Semialdehyde Dehydrogenase, Glyoxysome (rxn34567_c), EC 1.2.1.41
   NADPH + H+ + L-Glutamyl 5-phosphate => L-Glutamate5-semialdehyde + NADP + Phosphate  (cytosol)
   Genes: amy:ADJ76_02310

Genes: kol:Kole_0850, cfi:Celf_2750, cga:Celgi_2410, kra:Krad_1137, car:cauri_1343, amy:ADJ76_04400, amy:ADJ76_04375, aka:TKWG_11425, bac:BamMC406_5161, amy:ADJ76_02305, amy:ADJ76_02310, lagg:B0E33_10030, hdi:HDIA_0807, amy:ADJ76_06035